Protein modification > glycosylation > N-linked glycosylation > dolichol-phosphate biosynthesis > dehydro-dolichyl diphosphate synthase (DPS)
Erigeron canadensis, MapMan bin assignment (PLAZA 5.0)

Identifier: 18.1.1.1.2
Parent bin: Protein modification > glycosylation > N-linked glycosylation > dolichol-phosphate biosynthesis

Genes assigned to this bin (1):
- ECA247G0983
